A KEGG organism pathway
Organism: Pseudolactococcus carnosus (Prokaryotes > Bacteria > Bacilli > Pseudolactococcus)
The steps and any description are KEGG's general ones. This genome's genes are matched to them by orthology.

## Reactions
  L-Aspartate => 4-Phospho-L-aspartate. ATP + L-Aspartate <=> ADP + 4-Phospho-L-aspartate (R00480, EC 2.7.2.4). Catalysed by aspartate kinase: BHS00_02885.
  Pyruvate + L-Aspartate 4-semialdehyde => (2S,4S)-4-Hydroxy-2,3,4,5-tetrahydrodipicolinate. L-Aspartate 4-semialdehyde + Pyruvate <=> (2S,4S)-4-Hydroxy-2,3,4,5-tetrahydrodipicolinate + H2O (R10147, EC 4.3.3.7). Catalysed by 4-hydroxy-tetrahydrodipicolinate synthase: BHS00_05990.
  (2S,4S)-4-Hydroxy-2,3,4,5-tetrahydrodipicolinate => 2,3,4,5-Tetrahydrodipicolinate. 2,3,4,5-Tetrahydrodipicolinate + NAD+ + H2O <=> (2S,4S)-4-Hydroxy-2,3,4,5-tetrahydrodipicolinate + NADH + H+ (R04198, EC 1.17.1.8). Catalysed by 4-hydroxy-tetrahydrodipicolinate reductase: BHS00_05640.
  (2S,4S)-4-Hydroxy-2,3,4,5-tetrahydrodipicolinate => 2,3,4,5-Tetrahydrodipicolinate. 2,3,4,5-Tetrahydrodipicolinate + NADP+ + H2O <=> (2S,4S)-4-Hydroxy-2,3,4,5-tetrahydrodipicolinate + NADPH + H+ (R04199, EC 1.17.1.8). Catalysed by 4-hydroxy-tetrahydrodipicolinate reductase: BHS00_05640.

## Other genes on the map
  BHS00_06005: aspartate-semialdehyde dehydrogenase [K00133; EC 1.2.1.11]

The pathway described above: Monobactam biosynthesis - Pseudolactococcus carnosus
KEGG pathway lcar00261
Class: Metabolism > Biosynthesis of other secondary metabolites
